AMP biosynthesis via de novo pathway in Oryzomonas rubra

Class: Purine metabolism. Proteins placed by automatic annotation (unreviewed entries).

Sub-pathway: AMP from IMP
Step 1 of 2: adenylosuccinate synthase (EC 6.3.4.4). Genes: purA (ET418_09810, A0A5A9XEZ3)
  IMP + L-aspartate + GTP = N(6)-(1,2-dicarboxyethyl)-AMP + GDP + phosphate + 2 H(+) [RHEA:15753]
Step 2 of 2: adenylosuccinate lyase (EC 4.3.2.2). Genes: ET418_17810 (A0A5A9X4T3)
  (2S)-2-[5-amino-1-(5-phospho-beta-D-ribosyl)imidazole-4-carboxamido]succinate = 5-amino-1-(5-phospho-beta-D-ribosyl)imidazole-4-carboxamide + fumarate [RHEA:23920]
  N(6)-(1,2-dicarboxyethyl)-AMP = fumarate + AMP [RHEA:16853]
